Organism: Digitaria exilis
Source: MapMan bin assignment (PLAZA 5.0)

Genes assigned to this bin (2):
- Dexi5B01G0035310
- Dexi5A01G0035310

MapMan bin: Cytoskeleton organisation > cytoskeleton-plasma membrane-cell wall interface > microtubule - plasma membrane linkage regulator (IQD13)
Identifier: 20.6.2
Parent bin: Cytoskeleton organisation > cytoskeleton-plasma membrane-cell wall interface
